Phospholipid metabolism in Levilactobacillus bambusae

Class: Lipid metabolism. Proteins placed by automatic annotation (unreviewed entries).

Member: acyl phosphate:glycerol-3-phosphate acyltransferase (EC 2.3.1.275). Genes: plsY (DCM90_01205, A0A2V1N0T2)
  an acyl phosphate + sn-glycerol 3-phosphate = a 1-acyl-sn-glycero-3-phosphate + phosphate [RHEA:34075]
Member: phosphate acyltransferase (EC 2.3.1.274). Genes: plsX (DCM90_01660, A0A2V1N0Z3)
  a fatty acyl-[ACP] + phosphate = an acyl phosphate + holo-[ACP] [RHEA:42292]
